Organism: Brassica rapa
Source: MapMan bin assignment (PLAZA 5.0)

Phosphofructokinase activities (13):
BraA01t00518Z, BraA01t00829Z, BraA01t01706Z, BraA02t05967Z, BraA03t10640Z, BraA03t13846Z, BraA06t24135Z, BraA06t24804Z, BraA07t31750Z, BraA08t34850Z, BraA08t35229Z, BraA09t38226Z, BraA10t43492Z

Fructose-bisphosphate aldolase (7):
BraA01t01734Z, BraA04t16361Z, BraA04t18287Z, BraA04t18288Z, BraA07t29819Z, BraA09t40062Z, BraA10t45281Z

Triose-phosphate isomerase (1):
BraA04t16160Z

Glyceraldehyde 3-phosphate dehydrogenase activities (8):
BraA09t41032Z BraA05t23065Z BraA09t41656Z BraA01t04531Z BraA06t24148Z BraA08t35153Z BraA04t17466Z BraA03t12526Z

Phosphoglycerate kinase (3):
BraA02t07294Z BraA07t30352Z BraA07t31967Z

Phosphoglycerate mutase (3):
BraA06t23790Z BraSC132t45520Z BraSC300t45962Z

Enolase (1):
BraA05t20497Z

Pyruvate kinase (9):
BraA09t36488Z, BraA09t40437Z, BraA06t25978Z, BraA03t10658Z, BraA10t43466Z, BraA05t23071Z, BraA03t09742Z, BraA10t44864Z, BraA03t12524Z

MapMan bin: Cellular respiration > glycolysis > cytosolic glycolysis
Identifier: 2.1.1
Parent bin: Cellular respiration > glycolysis
Child terms with annotated genes: Cellular respiration > glycolysis > cytosolic glycolysis > phosphofructokinase activities (13); Cellular respiration > glycolysis > cytosolic glycolysis > fructose-bisphosphate aldolase (FBA) (7); Cellular respiration > glycolysis > cytosolic glycolysis > triose-phosphate isomerase (1); Cellular respiration > glycolysis > cytosolic glycolysis > glyceraldehyde 3-phosphate dehydrogenase activities (8); Cellular respiration > glycolysis > cytosolic glycolysis > phosphoglycerate kinase (3); Cellular respiration > glycolysis > cytosolic glycolysis > phosphoglycerate mutase (3); Cellular respiration > glycolysis > cytosolic glycolysis > enolase (1); Cellular respiration > glycolysis > cytosolic glycolysis > pyruvate kinase (9)
